EMBL GEMs Flexistipes sinusarabici DSM 4947: Histidine metabolism
Organism: Flexistipes sinusarabici DSM 4947
9 reactions and 10 genes.
The model file names no subsystems; reactions are grouped by the subsystem or pathway that their identifiers have in BiGG, VMH, KEGG or MetaCyc, so a group may be only a fragment of its pathway.

reaction | equation | compartment | EC | gene rule | PMID
HISTP: Histidinol-phosphatase | H2O + L-Histidinol phosphate => L-Histidinol + Phosphate | cytosol | 3.1.3.15 | WP_013886650.1 or WP_013887202.1 | -
HISTD: Histidinol dehydrogenase | H2O + L-Histidinol + 2 NAD+ => 3 H+ + L-Histidine + 2 NADH | cytosol | 1.1.1.23 | WP_013885644.1 | -
PRPPS: Phosphoribosylpyrophosphate synthetase | ATP + Alpha-D-Ribose 5-phosphate <=> AMP + H+ + 5-Phospho-alpha-D-ribose 1-diphosphate | cytosol | 2.7.6.1 | WP_013886922.1 | -
ATPPRT: ATP phosphoribosyltransferase | ATP + 5-Phospho-alpha-D-ribose 1-diphosphate => Diphosphate + 1-(5-Phosphoribosyl)-ATP | cytosol | 2.4.2.17 | WP_013887037.1 | -
PRATPP: Phosphoribosyl-ATP pyrophosphatase | H2O + 1-(5-Phosphoribosyl)-ATP => H+ + Diphosphate + 1-(5-Phosphoribosyl)-AMP | cytosol | 3.6.1.31 | WP_013885705.1 or WP_013887282.1 | -
PRAMPC: Phosphoribosyl-AMP cyclohydrolase | H2O + 1-(5-Phosphoribosyl)-AMP => 1-(5-Phosphoribosyl)-5-[(5-phosphoribosylamino)methylideneamino]imidazole-4-carboxamide | cytosol | 3.5.4.19 | WP_013885705.1 | -
PRMICI: 1-(5-phosphoribosyl)-5-[(5-phosphoribosylamino)methylideneamino)imidazole-4-carboxamide isomerase | 1-(5-Phosphoribosyl)-5-[(5-phosphoribosylamino)methylideneamino]imidazole-4-carboxamide <=> 5-[(5-phospho-1-deoxyribulos-1-ylamino)methylideneamino]-1-(5-phosphoribosyl)imidazole-4-carboxamide | cytosol | 5.3.1.16 | WP_013887204.1 | -
IG3PS: Imidazole-glycerol-3-phosphate synthase | L-Glutamine + 5-[(5-phospho-1-deoxyribulos-1-ylamino)methylideneamino]-1-(5-phosphoribosyl)imidazole-4-carboxamide => 5-Amino-1-(5-Phospho-D-ribosyl)imidazole-4-carboxamide + D-erythro-1-(Imidazol-4-yl)glycerol 3-phosphate + L-Glutamate + H+ | cytosol | 4.1.3.- | WP_013887203.1 and WP_013887283.1 | -
IGPDH: Imidazoleglycerol-phosphate dehydratase | D-erythro-1-(Imidazol-4-yl)glycerol 3-phosphate => H2O + 3-(Imidazol-4-yl)-2-oxopropyl phosphate | cytosol | 4.2.1.19 | WP_013887202.1 | -

Genes: WP_013887037.1, WP_013885644.1, WP_013886650.1, WP_013887202.1, WP_013887203.1, WP_013887283.1, WP_013885705.1, WP_013887282.1, WP_013887204.1, WP_013886922.1